MapMan bin: Enzyme classification > EC_3 hydrolases > EC_3.1 hydrolase acting on ester bond
Species: Spirodela polyrhiza
Database: MapMan bin assignment (MapMan store resource 545)
Identifier: 50.3.1
Parent bin: Enzyme classification > EC_3 hydrolases

Genes assigned to this bin (12):
spipo17g0027200, spipo2g0034800, spipo0g0071800, spipo27g0016600, spipo21g0021100, spipo14g0016700, spipo0g0024700, spipo7g0033400, spipo14g0009100, spipo21g0013100, spipo0g0130000, spipo10g0018200
